One subsystem of Sporosarcina_sp__MAG_02__testmultiplegenomes_RAST_fbamodel_SEED_model (TheMEMOLab/SalmonMicrobialGenomeAtlas_SMGA), a genome-scale metabolic model of Sporosarcina sp.: 11 reactions and 13 genes.
The model file names no subsystems; reactions are grouped by the subsystem or pathway that their identifiers have in BiGG, VMH, KEGG or MetaCyc, so a group may be only a fragment of its pathway.

reaction | equation | compartment | EC | gene rule | PMID
(S)-malate:NAD+ oxidoreductase | NAD + L-Malate <=> NADH + Oxaloacetate + H+ | cytosol_0 | 1.1.1.299, 1.1.1.37 | Sporosarcina_sp._MAG_02__testmultiplegenomes.RAST.CDS.2206 | -
acetyl CoA oxaloacetate C acetyltransferase thioester hydrolysing | H2O + Acetyl-CoA + Oxaloacetate => CoA + H+ + Citrate | cytosol_0 | 2.3.3.1, 2.3.3.16, 2.3.3.3 | Sporosarcina_sp._MAG_02__testmultiplegenomes.RAST.CDS.2208 | -
citrate hydro lyase cis aconitate forming | Citrate <=> H2O + cis-Aconitate | cytosol_0 | 4.2.1.3, 4.2.1.4 | Sporosarcina_sp._MAG_02__testmultiplegenomes.RAST.CDS.2327 or Sporosarcina_sp._MAG_02__testmultiplegenomes.RAST.CDS.2717 | -
isocitrate hydro lyase cis aconitate forming | Isocitrate <=> H2O + cis-Aconitate | cytosol_0 | 4.2.1.3 | Sporosarcina_sp._MAG_02__testmultiplegenomes.RAST.CDS.2327 or Sporosarcina_sp._MAG_02__testmultiplegenomes.RAST.CDS.2717 | -
Succinate:CoA ligase (ADP-forming) | ATP + CoA + Succinate <=> ADP + Phosphate + Succinyl-CoA | cytosol_0 | 6.2.1.5 | (Sporosarcina_sp._MAG_02__testmultiplegenomes.RAST.CDS.1182 or Sporosarcina_sp._MAG_02__testmultiplegenomes.RAST.CDS.115) and Sporosarcina_sp._MAG_02__testmultiplegenomes.RAST.CDS.116 | -
succinyl-CoA:enzyme N6-(dihydrolipoyl)lysine S-succinyltransferase | Succinyl-CoA + Dihydrolipoamide <=> CoA + S-Succinyldihydrolipoamide | cytosol_0 | 2.3.1.61 | Sporosarcina_sp._MAG_02__testmultiplegenomes.RAST.CDS.1384 or Sporosarcina_sp._MAG_02__testmultiplegenomes.RAST.CDS.1025 | -
3-Carboxy-1-hydroxypropyl-ThPP:lipoamde | Lipoamide + 3-Carboxy-1-hydroxypropyl-ThPP <=> TPP + S-Succinyldihydrolipoamide | cytosol_0 | 1.2.4.2 | Sporosarcina_sp._MAG_02__testmultiplegenomes.RAST.CDS.1385 | -
2-Oxoglutarate:Thiamin diphosphate 2-oxidoreductase(decarboxylating | 2-Oxoglutarate + TPP + H+ => CO2 + 3-Carboxy-1-hydroxypropyl-ThPP | cytosol_0 | 1.2.4.2 | Sporosarcina_sp._MAG_02__testmultiplegenomes.RAST.CDS.1385 | -
S malate hydro lyase fumarate forming | L-Malate <=> H2O + Fumarate | cytosol_0 | 4.2.1.2 | Sporosarcina_sp._MAG_02__testmultiplegenomes.RAST.CDS.543 or Sporosarcina_sp._MAG_02__testmultiplegenomes.RAST.CDS.878 | -
Isocitrate:NADP+ oxidoreductase (decarboxylating) | NADP + Isocitrate <=> NADPH + H+ + Oxalosuccinate | cytosol_0 | 1.1.1.42 | Sporosarcina_sp._MAG_02__testmultiplegenomes.RAST.CDS.2207 | -
oxalosuccinate carboxy lyase 2 oxoglutarate forming | H+ + Oxalosuccinate => CO2 + 2-Oxoglutarate | cytosol_0 | 1.1.1.42, 4.1.1.- | Sporosarcina_sp._MAG_02__testmultiplegenomes.RAST.CDS.2207 | -

Subsystem: Citrate cycle (TCA cycle)